One subsystem of AGORA2 Streptococcus mutans ERR2221174, a genome-scale metabolic model of Streptococcus mutans ERR2221174, version 2.01: 3 reactions and 1 gene.

reaction | equation | compartment | EC | gene rule | PMID
Myo-Inositol 1-Phosphatase | H2O + 1D-myo-inositol 1-phosphate(2-) -> myo-inositol + phosphate | cytosol | 3.1.3.25 | ERR2221174.contigs.RAST.CDS.1626 | -
Myo-Inositol 3-Phosphatase | H2O + 1D-myo-inositol 3-phosphate(2-) -> myo-inositol + phosphate | cytosol | 3.1.3.25 | ERR2221174.contigs.RAST.CDS.1626 | -
Myo-Inositol 4-Phosphatase | H2O + 1D-myo-inositol 4-phosphate(2-) -> myo-inositol + phosphate | cytosol | 3.1.3.25 | ERR2221174.contigs.RAST.CDS.1626 | -

Subsystem: Inositol phosphate metabolism